A KEGG organism pathway
Organism: Saccharopolyspora sp. ASAGF58 (Prokaryotes > Bacteria > Actinomycetota > Saccharopolyspora)
Genes are placed on KEGG's reference pathway by orthology. The organism may not use every step.

Interactions and regulation (reference wiring, genes placed by orthology)
  Key: -> activation, -| inhibition, => induced expression, =| repressed expression, --- binding, -+- dissociation, ..> indirect effect, -/- lost interaction, ... state change.
  bla -| beta-Lactam antibiotics
  beta-Lactam antibiotics -| FDZ84_04325 [ftsI]
  beta-Lactam antibiotics -> FDZ84_15805 [oppA] group (FDZ84_15805 [oppA], FDZ84_15810 [oppB], FDZ84_15815 [oppC], FDZ84_15820 [oppD], FDZ84_15825 [oppF]) (indirect effect)
  FDZ84_15805 [oppA] group -> FDZ84_13600 [nagZ] (indirect effect)

Genes
  FDZ84_13600: glycoside hydrolase family 3 protein [K01207; EC 3.2.1.52]
  FDZ84_15805: ABC transporter substrate-binding protein [K15580]
  FDZ84_15810: ABC transporter permease [K15581]
  FDZ84_15815: ABC transporter permease [K15582]
  FDZ84_15820: ABC transporter ATP-binding protein [K15583]
  FDZ84_15825: dipeptide ABC transporter ATP-binding protein [K10823]
  bla (FDZ84_22860): class A beta-lactamase [K17836; EC 3.5.2.6]
  FDZ84_04325: penicillin-binding protein 2 [K03587; EC 3.4.16.4]

Name of this pathway: beta-Lactam resistance - Saccharopolyspora sp. ASAGF58
KEGG pathway sacg01501
Class: Human Diseases > Drug resistance: antimicrobial
